A KEGG organism pathway
Organism: Pyxicephalus adspersus (African bullfrog) (Eukaryotes > Animals > Amphibians > Anura)
Genes are placed on KEGG's reference pathway by orthology. The organism may not use every step.
Only part of this genome's gene assignments is listed here.

[Interactions and regulation (reference wiring, genes placed by orthology)]
* CTU1 activates CTU2.
* NFS1 activates MOCS3.
* URM1 activates MOCS3.
* 140334355 [MOCS2B] binds MOCS3 and 140334356 [MOCS2A].

[Genes]
* 140334355: molybdopterin synthase catalytic subunit [K03635; EC 2.8.1.12]
* NFS1 (140325673): cysteine desulfurase [K04487; EC 2.8.1.7]
* MOCS3 (140333856): adenylyltransferase and sulfurtransferase [K11996; EC 2.7.7.80, 2.8.1.11]
* URM1 (140344357): ubiquitin related modifier 1 [K12161]
* CTU1 (140340427): cytoplasmic tRNA 2-thiolation protein 1 [K14168; EC 2.7.7.-]
* CTU2 (140338440): cytoplasmic tRNA 2-thiolation protein 2 [K14169]
* 140334356: molybdopterin synthase sulfur carrier subunit [K21232]

This pathway is Sulfur relay system - Pyxicephalus adspersus (African bullfrog).
KEGG pathway pads04122
Class: Genetic Information Processing > Folding, sorting and degradation
